Biosynthesis of vancomycin group antibiotics - Roseomonas marmotae
KEGG pathway rmt01055
Organism: Roseomonas marmotae (Prokaryotes > Bacteria > Alphaproteobacteria > Roseomonas)
Derived from the reference map by orthology, which does not show that the pathway is active here.
Only part of this genome's gene assignments is listed here.
Class: Metabolism > Metabolism of terpenoids and polyketides

Reactions
dTDP-glucose => dTDP-4-oxo-6-deoxy-D-glucose. dTDP-glucose <=> dTDP-4-oxo-6-deoxy-D-glucose + H2O (R06513, EC 4.2.1.46). Catalysed by dTDP-glucose 4,6-dehydratase: rfbB (IAI58_09130).
(S)-4-Hydroxymandelate => 4-Hydroxyphenylglyoxylate. (S)-4-Hydroxymandelate + Oxygen <=> 4-Hydroxyphenylglyoxylate + Hydrogen peroxide (R06633, EC 1.1.3.46). Catalysed by 4-hydroxymandelate oxidase: IAI58_21860.

Other genes on the map
IAI58_09150: alpha/beta hydrolase [K16434]
